Pathway: Ascorbate and aldarate metabolism - Siniperca chuatsi (mandarin fish)
KEGG pathway schu00053
Organism: Siniperca chuatsi (mandarin fish) (Eukaryotes > Animals > Fishes > other Teleostei)
Genes are placed on KEGG's reference pathway by orthology. The organism may not use every step.
Class: Metabolism > Carbohydrate metabolism

[Ascorbate biosynthesis, animals, glucose-1P => ascorbate (module M00129, partly present)]
(1) D-Glucose 1-phosphate => UDP-glucose. UTP + D-Glucose 1-phosphate <=> Diphosphate + UDP-glucose (R00289, EC 2.7.7.9). Catalysed by UTP--glucose-1-phosphate uridylyltransferase: 122873120, ugp2b (122884161).
(2) UDP-glucose => UDP-glucuronate. UDP-glucose + H2O + 2 NAD+ <=> UDP-glucuronate + 2 NADH + 2 H+ (R00286, EC 1.1.1.22). Catalysed by UDPglucose 6-dehydrogenase: ugdh (122873863).
(3) UDP-glucuronate <=> beta-D-Glucuronoside. UDP-glucuronate + ROH <=> UDP + beta-D-Glucuronoside (R01383, EC 2.4.1.17). Catalysed by glucuronosyltransferase: 122866103, 122874732, 122875844, 122886110, 122886609, ugt5d1 (122888689).
(4) beta-D-Glucuronoside => D-Glucuronate. H2O + beta-D-Glucuronoside <=> D-Glucuronate + Alcohol (R01478, EC 3.2.1.31). Catalysed by beta-glucuronidase: gusb (122888439); klotho: kl (122888873).
(5) D-Glucuronate <=> L-Gulonate. L-Gulonate + NADP+ <=> D-Glucuronate + NADPH + H+ (R01481, EC 1.1.1.2). Catalysed by alcohol dehydrogenase (NADP+): akr1a1a (122876442), akr1a1b (122877785).
(6) L-Gulonate <=> L-Gulono-1,4-lactone. L-Gulono-1,4-lactone + H2O <=> L-Gulonate (R02933, EC 3.1.1.17). Catalysed by gluconolactonase: rgn (122871970).
(7) L-Gulono-1,4-lactone => Ascorbate. Reaction R03184 then R00647 or R10053. No gene is listed for this step.

[UDP-GlcA biosynthesis, myo-inositol => GlcA => UDP-GlcA (module M00994, partly present)]
(1) myo-Inositol => D-Glucuronate. myo-Inositol + Oxygen <=> D-Glucuronate + H2O (R01184, EC 1.13.99.1). Catalysed by inositol oxygenase: miox (122875504).
(2) D-Glucuronate <=> D-Glucuronate 1-phosphate. ATP + D-Glucuronate <=> ADP + D-Glucuronate 1-phosphate (R01476, EC 2.7.1.43). Catalysed by glucuronokinase: 122878758.
(3) D-Glucuronate 1-phosphate => UDP-glucuronate. Reaction R01381. No gene is listed for this step.

[Further reactions]
* L-Galactose => L-Galactono-1,4-lactone. L-Galactose + NAD+ <=> L-Galactono-1,4-lactone + NADH + H+ (R07675, EC 1.1.1.122). Catalysed by D-threo-aldose 1-dehydrogenase: hsd17b14 (122869183).
* UDP-glucuronate => D-Glucuronate. UDP-glucuronate + H2O <=> UDP + D-Glucuronate (R08615, EC 2.4.1.17). Catalysed by glucuronosyltransferase: 122866103, 122874732, 122875844, 122886110, 122886609, ugt5d1.
* D-Glucuronolactone <=> D-Glucarate. D-Glucuronolactone + NAD+ + 2 H2O <=> D-Glucarate + NADH + H+ (R02957, EC 1.2.1.3). Catalysed by aldehyde dehydrogenase (NAD+): aldh16a1 (122868394), 122878954, 122878955, 122880938, aldh3a2b (122888586); aldehyde dehydrogenase family 9 member A1: 122877642, aldh9a1b (122887538); aldehyde dehydrogenase family 7 member A1: aldh7a1 (122877887).
* 2,5-Dioxopentanoate <=> 2-Oxoglutarate. 2,5-Dioxopentanoate + NADP+ + H2O <=> 2-Oxoglutarate + NADPH + H+ (R00264, EC 1.2.1.3). Catalysed by aldehyde dehydrogenase (NAD+): aldh16a1, 122878954, 122878955, 122880938, aldh3a2b.
